Pentose phosphate pathway in Photobacterium chitinilyticum

Class: Carbohydrate degradation. Proteins placed by automatic annotation (unreviewed entries).

Sub-pathway: D-ribose 5-phosphate from D-ribulose 5-phosphate (non-oxidative stage)
Step 1 of 1: ribose-5-phosphate isomerase (EC 5.3.1.6). Genes: rpiA (EDI28_22830, A0A444JJN4)
  aldehydo-D-ribose 5-phosphate = D-ribulose 5-phosphate [RHEA:14657]

Sub-pathway: D-glyceraldehyde 3-phosphate and beta-D-fructose 6-phosphate from D-ribose 5-phosphate and D-xylulose 5-phosphate (non-oxidative stage)
Step 2 of 3: transaldolase (EC 2.2.1.2). Genes: tal (EDI28_08835, A0A3S3UN69)
  D-sedoheptulose 7-phosphate + D-glyceraldehyde 3-phosphate = D-erythrose 4-phosphate + beta-D-fructose 6-phosphate [RHEA:17053]
